Thiamine biosynthesis in Enhydrobacter bin 2004

Genome GCF_030246845.1 (Alphaproteobacteria); 7 of 11 orthologous groups present.

- ThiC, 4-amino-2-methyl-5-hydroxymethylpyrimidine (HMP) synthase ThiC (COG0422; EC 4.1.99.17): OJF58_RS09080 (WP_300783672.1, 603 aa)
- ThiD, Hydroxymethylpyrimidine/phosphomethylpyrimidine kinase (COG0351; EC 2.7.1.49;EC 2.7.4.7): OJF58_RS21860 (WP_300779879.1, 266 aa)
- ThiS, Sulfur carrier protein ThiS (COG2104): OJF58_RS06810 (WP_300782982.1, 65 aa)
- ThiE, Thiamine monophosphate synthase (COG0352; EC 2.5.1.3): OJF58_RS06800 (WP_300782978.1, 202 aa), OJF58_RS21710 (WP_300779849.1, 199 aa)
- ThiG, Thiazole synthase ThiGH, ThiG subunit (COG2022; EC 2.8.1.10): OJF58_RS06805 (WP_300782980.1, 257 aa)
- ThiH, 2-iminoacetate synthase ThiH (COG1060; EC 4.1.99.19): OJF58_RS06305 (WP_300782731.1, 809 aa)
- ThiL, Thiamine monophosphate kinase (COG0611; EC 2.7.4.16): OJF58_RS22885 (WP_300780147.1, 321 aa)
Not found in this genome: ThiI (COG0301), ThiM (COG2145), ThiN (COG1564), ThiR (COG1992)
